A KEGG organism pathway
Organism: Bombus affinis (rusty patched bumble bee) (Eukaryotes > Animals > Insects > Hymenoptera)
The steps and any description are KEGG's general ones. This genome's genes are matched to them by orthology.

Interactions and regulation (reference wiring, genes placed by orthology):
- Key: -> activation, -| inhibition, => induced expression, =| repressed expression, --- binding, -+- dissociation, ..> indirect effect, -/- lost interaction, ... state change.
- Ctu1 -> Ctu2
- Nfs1 -> Uba4
- Urm1 -> Uba4
- Mocs2B --- Uba4

Genes:
- Nfs1 (126922570): cysteine desulfurase, mitochondrial isoform X1 [K04487; EC 2.8.1.7]
- Urm1 (126928814): ubiquitin-related modifier 1 [K12161]
- Uba4 (126919416): adenylyltransferase and sulfurtransferase MOCS3 [K11996; EC 2.7.7.80, 2.8.1.11]
- Ctu1 (126916630): cytoplasmic tRNA 2-thiolation protein 1 [K14168; EC 2.7.7.-]
- Ctu2 (126922238): cytoplasmic tRNA 2-thiolation protein 2 [K14169]
- Mocs2B (126921756): molybdopterin synthase catalytic subunit [K03635; EC 2.8.1.12]

Name of this pathway: Sulfur relay system - Bombus affinis (rusty patched bumble bee)
KEGG pathway baff04122
Class: Genetic Information Processing > Folding, sorting and degradation
